Organism: Desulfomarina profundi KT2, genome GCF_019703855.1 (Thermodesulfobacteriota); 17 of 27 orthologous groups of one pathway present.

- FimT, Type IV pilus assembly protein FimT or FimU (COG4970): LO777_RS08425 (WP_228857066.1, 156 aa), LO777_RS08465 (WP_228857074.1, 217 aa), LO777_RS12215 (WP_228854175.1, 194 aa)
- GspC, Type II secretion system/type IV pili GspC/PulC/PilP protein, contains PDZ domain (COG3031): LO777_RS12180 (WP_228854168.1, 221 aa)
- GspD, Type II/type III secretion systems/type IV pilus secretin GspD/PulD/PilQ/YscC/InvG/EscC/HrcC,GspD/ SctC family (COG1450): LO777_RS11040 (WP_228853963.1, 518 aa), LO777_RS12175 (WP_228854167.1, 750 aa), LO777_RS14910 (WP_228854662.1, 618 aa)
- GspE, Type II secretion system/type IV pilus assembly ATPase GspE/PulE/PilB (COG2804): LO777_RS00575 (WP_228855655.1, 276 aa), LO777_RS07950 (WP_228856979.1, 748 aa), LO777_RS11010 (WP_228853957.1, 549 aa), LO777_RS12170 (WP_228854166.1, 561 aa), LO777_RS17450 (WP_228855109.1, 601 aa)
- GspF, Type II secretion system/type IV pilus membrane platform protein GspF/PulF/PilC (COG1459): LO777_RS11015 (WP_228853958.1, 400 aa), LO777_RS12230 (WP_228854178.1, 429 aa)
- GspL, Type II secretion system/type IV pilus alignment protein GspL/PulL/PilM (COG4972): LO777_RS14885 (WP_228854657.1, 350 aa)
- GspM, Type II secretion system/type IV pilus alignment protein GspM/PulM/PilN (COG3166): LO777_RS14890 (WP_228854658.1, 195 aa)
- GspO, Type II secretion system/type IV prepilin peptidase GspO/PulO/PilD (COG1989): LO777_RS12510 (WP_228854228.1, 261 aa)
- GspO, Type II secretion system/type IV prepilin peptidase GspO/PulO/PilD (COG2165): LO777_RS11050 (WP_228853965.1, 223 aa), LO777_RS11055 (WP_228853966.1, 325 aa), LO777_RS12210 (WP_228854174.1, 139 aa), LO777_RS12220 (WP_228854176.1, 155 aa)
- PulJ, Type II secretion system protein PulJ/XcpW (COG4795): LO777_RS12205 (WP_228854173.1, 219 aa)
- PilO, Type II secretion system/type IV pilus alignment protein PilO (COG3167): LO777_RS14895 (WP_228854659.1, 189 aa)
- PilF, Type IV pilus assembly pilotin PilF, contains TPR repeats (COG3063): LO777_RS00540 (WP_228855648.1, 759 aa), LO777_RS04130 (WP_228856298.1, 780 aa), LO777_RS17690 (WP_228855151.1, 156 aa), LO777_RS17700 (WP_228855153.1, 641 aa), LO777_RS18835 (WP_228855362.1, 347 aa)
- PilJ, PilJ domain of type IV pilus chemoreceptor PilJ (COG6004): LO777_RS14255 (WP_228854547.1, 570 aa), LO777_RS16060 (WP_228854864.1, 136 aa)
- PilT, Type IV pilus retraction ATPase PilT/PilU (COG2805): LO777_RS14495 (WP_228854592.1, 393 aa)
- PilV, Type IV pilus minor pilin/pseudopilin PilV (COG4967): LO777_RS08455 (WP_228857072.1, 186 aa)
- PilW, Type IV pilus minor pilin/pseudopilin PilW (COG4966): LO777_RS08460 (WP_228857073.1, 228 aa)
- PilY1, Type IV pilus tip-associated adhesin PilY1 (COG3419): LO777_RS08440 (WP_228857069.1, 2107 aa)
Not found in this genome: EpsS (COG6003), GspN (COG6001), GspS (COG6002), ComE (COG4796), FimV (COG3170), PilA (COG4969), PilE (COG4968), PilX (COG4726), PilX2 (COG6006), PilY2 (COG6005)

Pathway or system: Type II secretion/Type IV pili.
